Organism: Cicer arietinum. Proteins placed by automatic annotation (unreviewed entries).

Member: ribonucleoside-diphosphate reductase (EC 1.17.4.1). Genes: LOC101505566 (A0A3Q7XDZ8), LOC101511040 (A0A3Q7YBX5)
  a 2'-deoxyribonucleoside 5'-diphosphate + [thioredoxin]-disulfide + H2O = a ribonucleoside 5'-diphosphate + [thioredoxin]-dithiol [RHEA:23252]

Pathway: DNA replication (genetic information processing) in Cicer arietinum.
